L-valine biosynthesis in Neotabrizicola shimadae

Class: Amino-acid biosynthesis. Proteins placed by automatic annotation (unreviewed entries).

Sub-pathway: L-valine from pyruvate
Step 1 of 4: acetolactate synthase (EC 2.2.1.6). Genes: JO391_06485 (A0A8G0ZVW6), ilvN (JO391_06480, A0A8G0ZVZ1)
  2 pyruvate + H(+) = (2S)-2-acetolactate + CO2 [RHEA:25249]
Step 2 of 4: ketol-acid reductoisomerase (NADP(+)) (EC 1.1.1.86); ketol-acid reductoisomerase [NAD(P)(+)] (EC 1.1.1.383). Genes: ilvC (JO391_11340, A0A8G1EBT4)
  (2R)-2,3-dihydroxy-3-methylbutanoate + NADP(+) = (2S)-2-acetolactate + NADPH + H(+) [RHEA:22068]
  (2R,3R)-2,3-dihydroxy-3-methylpentanoate + NADP(+) = (S)-2-ethyl-2-hydroxy-3-oxobutanoate + NADPH + H(+) [RHEA:13493]
Step 3 of 4: dihydroxy-acid dehydratase (EC 4.2.1.9). Genes: ilvD (JO391_01565, A0A8G0ZX06)
  (2R)-2,3-dihydroxy-3-methylbutanoate = 3-methyl-2-oxobutanoate + H2O [RHEA:24809]
  (2R,3R)-2,3-dihydroxy-3-methylpentanoate = (S)-3-methyl-2-oxopentanoate + H2O [RHEA:27694]
Step 4 of 4: branched-chain-amino-acid transaminase (EC 2.6.1.42). Genes: ilvE (JO391_17320, A0A8G0ZS56)
  L-isoleucine + 2-oxoglutarate = (S)-3-methyl-2-oxopentanoate + L-glutamate [RHEA:24801]
  L-valine + 2-oxoglutarate = 3-methyl-2-oxobutanoate + L-glutamate [RHEA:24813]
  L-leucine + 2-oxoglutarate = 4-methyl-2-oxopentanoate + L-glutamate [RHEA:18321]
